Thiamine metabolism - Francisella persica
KEGG pathway fper00730
Organism: Francisella persica (Prokaryotes > Bacteria > other Gammaproteobacteria > Francisella)
Derived from the reference map by orthology, which does not show that the pathway is active here.
Class: Metabolism > Metabolism of cofactors and vitamins

Reactions:
  Thiamin monophosphate => Thiamine. Thiamin monophosphate + H2O <=> Thiamine + Orthophosphate (R02135, EC 3.1.3.100). Catalysed by ribosome biogenesis GTPase / thiamine phosphate phosphatase: ACH24_01790.
  Thiamine => Thiamin diphosphate. ATP + Thiamine <=> AMP + Thiamin diphosphate (R00619, EC 2.7.6.2). Catalysed by thiamine pyrophosphokinase: ACH24_03055.
  Thiamin diphosphate => Thiamin monophosphate. Thiamin diphosphate + H2O <=> Thiamin monophosphate + Orthophosphate (R00615, EC 3.6.1.-). Catalysed by ribosome biogenesis GTPase / thiamine phosphate phosphatase: ACH24_01790.
  Thiamin diphosphate => Thiamin triphosphate. Thiamin diphosphate + ADP <=> Thiamin triphosphate + AMP (R11319, EC 2.7.4.3). Catalysed by adenylate kinase: adk (ACH24_02745).
  D-Glyceraldehyde 3-phosphate + Pyruvate => 1-Deoxy-D-xylulose 5-phosphate. Pyruvate + D-Glyceraldehyde 3-phosphate <=> 1-Deoxy-D-xylulose 5-phosphate + CO2 (R05636, EC 2.2.1.7). Catalysed by 1-deoxy-D-xylulose-5-phosphate synthase: ACH24_02100.
  [Enzyme]-cysteine + L-Cysteine => [Enzyme]-S-sulfanylcysteine. [Enzyme]-cysteine + L-Cysteine <=> [Enzyme]-S-sulfanylcysteine + L-Alanine (R07460, EC 2.8.1.7). Catalysed by cysteine desulfurase: ACH24_04205.
